A KEGG organism pathway
Organism: Candidatus Nitrohelix vancouverensis (Prokaryotes > Bacteria > Nitrospinota > Nitrohelix)
The steps and any description are KEGG's general ones. This genome's genes are matched to them by orthology.
Only part of this genome's gene assignments is listed here.

Reactions
  L-Glutamate => L-Glutamyl 5-phosphate. ATP + L-Glutamate <=> ADP + L-Glutamyl 5-phosphate (R00239, EC 2.7.2.11). Catalysed by glutamate 5-kinase: proB (G3M78_14270).

This pathway is Carbapenem biosynthesis - Candidatus Nitrohelix vancouverensis.
KEGG pathway nva00332
Class: Metabolism > Biosynthesis of other secondary metabolites
